Organism: Thiobacillus denitrificans ATCC 25259, genome GCF_000012745.1 (Betaproteobacteria); 17 of 20 orthologous groups of one pathway present.

- PurF, Glutamine phosphoribosylpyrophosphate amidotransferase (COG0034; EC 2.4.2.14): TBD_RS09570 (WP_011312420.1, 506 aa)
  5-phospho-beta-D-ribosylamine + L-glutamate + diphosphate = 5-phospho-alpha-D-ribose 1-diphosphate + L-glutamine + H2O
- PurD, Phosphoribosylamine-glycine ligase (COG0151; EC 6.3.4.13): TBD_RS12345 (WP_011312971.1, 425 aa)
  5-phospho-beta-D-ribosylamine + glycine + ATP = N(1)-(5-phospho-beta-D-ribosyl)glycinamide + ADP + phosphate + H(+)
- PurN, Folate-dependent phosphoribosylglycinamide formyltransferase (COG0299; EC 2.1.2.2): TBD_RS13380 (WP_011313178.1, 213 aa)
  N(1)-(5-phospho-beta-D-ribosyl)glycinamide + (6R)-10-formyltetrahydrofolate = N(2)-formyl-N(1)-(5-phospho-beta-D-ribosyl)glycinamide + (6S)-5,6,7,8-tetrahydrofolate + H(+)
- PurT, Formate-dependent phosphoribosylglycinamide formyltransferase (COG0027; EC 2.1.2.-): TBD_RS03935 (WP_011311287.1, 398 aa)
- PurU, Formyltetrahydrofolate hydrolase (COG0788; EC 3.5.1.10): TBD_RS09910 (WP_011312489.1, 284 aa)
  (6R)-10-formyltetrahydrofolate + H2O = (6S)-5,6,7,8-tetrahydrofolate + formate + H(+)
- PurL1, Phosphoribosylformylglycinamidine (FGAM) synthase, synthetase domain (COG0046; EC 6.3.5.3): TBD_RS03180 (WP_011311141.1, 1318 aa)
  N(2)-formyl-N(1)-(5-phospho-beta-D-ribosyl)glycinamide + L-glutamine + ATP + H2O = 2-formamido-N(1)-(5-O-phospho-beta-D-ribosyl)acetamidine + L-glutamate + ADP + phosphate + H(+)
- PurL2, Phosphoribosylformylglycinamidine (FGAM) synthase, glutamine amidotransferase domain (COG0047; EC 6.3.5.3): TBD_RS03180 (WP_011311141.1, 1318 aa)
  N(2)-formyl-N(1)-(5-phospho-beta-D-ribosyl)glycinamide + L-glutamine + ATP + H2O = 2-formamido-N(1)-(5-O-phospho-beta-D-ribosyl)acetamidine + L-glutamate + ADP + phosphate + H(+)
- PurM, Phosphoribosylaminoimidazole (AIR) synthetase (COG0150; EC 6.3.3.1): TBD_RS13385 (WP_187147198.1, 342 aa)
  2-formamido-N(1)-(5-O-phospho-beta-D-ribosyl)acetamidine + ATP = 5-amino-1-(5-phospho-beta-D-ribosyl)imidazole + ADP + phosphate + H(+)
- PurK, Phosphoribosylaminoimidazole carboxylase (NCAIR synthetase) (COG0026; EC 6.3.4.18): TBD_RS13360 (WP_011313174.1, 384 aa)
  5-amino-1-(5-phospho-beta-D-ribosyl)imidazole + hydrogencarbonate + ATP = 5-carboxyamino-1-(5-phospho-D-ribosyl)imidazole + ADP + phosphate + 2 H(+)
- PurE, Phosphoribosylcarboxyaminoimidazole (NCAIR) mutase (COG0041; EC 5.4.99.18): TBD_RS13355 (WP_011313173.1, 165 aa)
  5-carboxyamino-1-(5-phospho-D-ribosyl)imidazole + H(+) = 5-amino-1-(5-phospho-D-ribosyl)imidazole-4-carboxylate
- PurC, Phosphoribosylaminoimidazole-succinocarboxamide (SAICAR) synthase (COG0152; EC 6.3.2.6): TBD_RS15195 (WP_041433295.1, 301 aa)
  5-amino-1-(5-phospho-D-ribosyl)imidazole-4-carboxylate + L-aspartate + ATP = (2S)-2-[5-amino-1-(5-phospho-beta-D-ribosyl)imidazole-4-carboxamido]succinate + ADP + phosphate + 2 H(+)
- PurB, Adenylosuccinate lyase (COG0015; EC 4.3.2.2): TBD_RS02620 (WP_011311030.1, 456 aa)
  (1) N(6)-(1,2-dicarboxyethyl)-AMP = fumarate + AMP. (2) (2S)-2-[5-amino-1-(5-phospho-beta-D-ribosyl)imidazole-4-carboxamido]succinate = 5-amino-1-(5-phospho-beta-D-ribosyl)imidazole-4-carboxamide + fumarate
- PurH, Phosphoribosylaminoimidazolecarboxamide formyltransferase (AICAR transformylase) (COG0138; EC 2.1.2.3): TBD_RS12340 (WP_011312970.1, 519 aa)
  (6R)-10-formyltetrahydrofolate + 5-amino-1-(5-phospho-beta-D-ribosyl)imidazole-4-carboxamide = 5-formamido-1-(5-phospho-D-ribosyl)imidazole-4-carboxamide + (6S)-5,6,7,8-tetrahydrofolate
- PurA, Adenylosuccinate synthase (COG0104; EC 6.3.4.4): TBD_RS03065 (WP_011311119.1, 432 aa)
  IMP + L-aspartate + GTP = N(6)-(1,2-dicarboxyethyl)-AMP + GDP + phosphate + 2 H(+)
- GuaB, IMP dehydrogenase/GMP reductase (COG0516; EC 1.1.1.205): TBD_RS08775 (WP_011312264.1, 486 aa)
  IMP + NAD(+) + H2O = XMP + NADH + H(+)
- GuaA1, GMP synthase, glutamine amidotransferase domain (COG0518; EC 6.3.5.2): TBD_RS04440 (WP_011311388.1, 236 aa), TBD_RS08770 (WP_011312263.1, 520 aa)
  XMP + L-glutamine + ATP + H2O = GMP + L-glutamate + AMP + diphosphate + 2 H(+)
- GuaA2, GMP synthase, PP-ATPase domain/subunit (COG0519; EC 6.3.5.2): TBD_RS08770 (WP_011312263.1, 520 aa)
  XMP + L-glutamine + ATP + H2O = GMP + L-glutamate + AMP + diphosphate + 2 H(+)
Not found in this genome: PurS (COG1828), PurP (COG1759), PurO (COG3363)

Pathway or system: Purine biosynthesis.
